EMBL GEMs Singulisphaera acidiphila DSM 18658: Alternate Carbon Metabolism
Organism: Singulisphaera acidiphila DSM 18658
96 reactions and 93 genes.
The model file names no subsystems; reactions are grouped by the subsystem or pathway that their identifiers have in BiGG, VMH, KEGG or MetaCyc, so a group may be only a fragment of its pathway.

1. 2-dehydro-D-gluconate reductase (NADH)
   H+ + NADH + 2-Dehydro-D-gluconate => D-Gluconate + NAD+  (cytosol)
   Genes: WP_015246947.1

2. 5-dehydro-D-gluconate reductase, EC 1.1.1.69
   5-Dehydro-D-gluconate + H+ + NADPH <=> D-Gluconate + NADP+  (cytosol)
   Genes: WP_015246106.1

3. 2-dehydro-D-gluconate reductase (NADPH), EC 1.1.1.215
   H+ + NADPH + 2-Dehydro-D-gluconate => D-Gluconate + NADP+  (cytosol)
   Genes: WP_015246947.1

4. 2hh24dd hydratase
   H2O + 2-Hydroxyhepta-2-4-dienedioate => 2,4-Dihydroxyhept-2-enedioate  (cytosol)
   Genes: WP_015245439.1

5. 2,4-dihydroxyhept-2-ene-1,7-dioic acid aldolase, EC 4.1.2.52
   2,4-Dihydroxyhept-2-enedioate => Pyruvate + Succinic semialdehyde  (cytosol)
   Genes: WP_015245387.1

6. Methylisocitrate lyase, EC 4.1.3.30
   Methylisocitrate <=> Pyruvate + Succinate  (cytosol)
   Genes: WP_015245729.1

7. Arabinose-5-phosphate isomerase, EC 5.3.1.13
   D-Ribulose 5-phosphate <=> D-Arabinose 5-phosphate  (cytosol)
   Genes: WP_015243962.1

8. N-acetylmuramate 6-phosphate hydrolase, EC 4.2.1.126
   N-acetylmuramate 6-phosphate + H2O => N-Acetyl-D-glucosamine 6-phosphate + D-Lactate  (cytosol)
   Genes: WP_015246296.1

9. N-acetylglucosamine-6-phosphate deacetylase, EC 3.5.1.25
   N-Acetyl-D-glucosamine 6-phosphate + H2O => Acetate + D-Glucosamine 6-phosphate  (cytosol)
   Genes: WP_015248350.1

10. Glucosamine-6-phosphate deaminase, EC 3.5.99.6
   D-Glucosamine 6-phosphate + H2O => D-Fructose 6-phosphate + Ammonium  (cytosol)
   Genes: WP_015248556.1 or WP_015250385.1

11. Mannose-6-phosphate isomerase, EC 5.3.1.8
   D-Mannose 6-phosphate <=> D-Fructose 6-phosphate  (cytosol)
   Genes: WP_015246326.1 or WP_015248433.1 or WP_015249268.1 or WP_044147070.1

12. N-acetylmannosamine 6-phosphate epimerase, EC 5.1.3.9
   N-Acetyl-D-mannosamine 6-phosphate <=> N-Acetyl-D-glucosamine 6-phosphate  (cytosol)

13. N-Acetylneuraminate lyase, EC 4.1.3.3
   N-Acetylneuraminate => N-Acetyl-D-mannosamine + Pyruvate  (cytosol)
   Genes: WP_015245609.1 or WP_015248355.1

14. N-acetyl-D-mannosamine kinase, EC 2.7.1.60
   N-Acetyl-D-mannosamine + ATP => N-Acetyl-D-mannosamine 6-phosphate + ADP + H+  (cytosol)

15. Alcohol dehydrogenase (methanol), EC 1.1.1.244
   Methanol + NAD+ <=> Formaldehyde + H+ + NADH  (cytosol)
   Genes: WP_015244367.1

16. Alcohol dehydrogenase (glycerol), EC 1.1.1.72
   D-Glyceraldehyde + H+ + NADH <=> Glycerol + NAD+  (cytosol)
   Genes: WP_015244367.1 or WP_015248028.1

17. Glycerol kinase, EC 2.7.1.30
   ATP + Glycerol => ADP + Glycerol 3-phosphate + H+  (cytosol)
   Genes: WP_015246653.1

18. Glycerol-3-phosphate dehydrogenase (NADP), EC 1.1.1.94
   Glycerol 3-phosphate + NADP+ <=> Dihydroxyacetone phosphate + H+ + NADPH  (cytosol)
   Genes: WP_015246153.1

19. Rhamnulose-1-phosphate aldolase, EC 4.1.2.19
   L-Rhamnulose 1-phosphate <=> Dihydroxyacetone phosphate + L-Lactaldehyde  (cytosol)

20. Tagatose-bisphosphate aldolase, EC 4.1.2.40
   D-Tagatose 1,6-biphosphate <=> Dihydroxyacetone phosphate + Glyceraldehyde 3-phosphate  (cytosol)
   Genes: WP_020467722.1

21. Lactaldehyde dehydrogenase, EC 1.2.1.22
   H2O + L-Lactaldehyde + NAD+ => 2 H+ + L-Lactate + NADH  (cytosol)
   Genes: WP_015245824.1 or WP_015249427.1

22. Lacaldehyde reductase (S-propane-1,2-diol forming), EC 1.1.1.77
   H+ + L-Lactaldehyde + NADH <=> (S)-Propane-1,2-diol + NAD+  (cytosol)
   Genes: WP_015244977.1

23. Alcohol dehydrogenase (butanol), EC 1.1.1, 1.1.1.-
   NAD+ + Butanol <=> Butanal + H+ + NADH  (cytosol)
   Genes: WP_015244367.1

24. Aldehyde dehydrogenase (butanal, NAD)
   Butanal + H2O + NAD+ => Butyrate (n-C4:0) + 2 H+ + NADH  (cytosol)
   Genes: WP_015249427.1

25. Butyraldehyde:ferredoxin oxidoreductase
   Butanal + H2O + Ferredoxin (oxidized form 4:2) <=> Butyrate (n-C4:0) + 3 H+ + Ferredoxin (reduced form 4:2)  (cytosol)

26. Aldehyde dehydrogenase (phenylacetaldehyde, NAD), EC 1.2.1.5
   H2O + NAD+ + Phenylacetaldehyde <=> 2 H+ + NADH + Phenylacetic acid  (cytosol)
   Genes: WP_015245824.1

27. Altronate hydrolase, EC 4.2.1.7
   D-Altronate => 2-Dehydro-3-deoxy-D-gluconate + H2O  (cytosol)
   Genes: WP_015246640.1

28. 2-dehydro-3-deoxygluconokinase, EC 2.7.1.45
   2-Dehydro-3-deoxy-D-gluconate + ATP => 2-Dehydro-3-deoxy-D-gluconate 6-phosphate + ADP + H+  (cytosol)
   Genes: WP_015248650.1

29. L-fucose isomerase, EC 5.3.1.3
   D Arabinose <=> D-Ribulose  (cytosol)
   Genes: WP_015249742.1

30. L-arabinose isomerase, EC 5.3.1.4
   L-Arabinose <=> L-Ribulose  (cytosol)

31. L-ribulokinase (L-ribulose), EC 2.7.1.16
   ATP + L-Ribulose => ADP + H+ + L-Ribulose 5-phosphate  (cytosol)
   Genes: WP_015244646.1

32. L-ribulose-phosphate 4-epimerase, EC 5.1.3.4
   L-Ribulose 5-phosphate <=> D-Xylulose 5-phosphate  (cytosol)

33. Arginine deiminase, EC 3.5.3.6
   L-Arginine + H2O => L-Citrulline + Ammonium  (cytosol)
   Genes: WP_015248592.1

34. 3,5-cyclic-nucleotide phosphodiesterase
   H2O + Cyclic diguanosine monophosphate => H+ + 5-Phosphoguanylyl(3->5)guanosine  (cytosol)
   Genes: WP_015244452.1 or WP_015246967.1 or WP_015247322.1 or WP_015248020.1 or WP_015249794.1

35. D(-)-tartrate dehydratase, EC 4.2.1.81
   D-tartrate => H2O + Oxaloacetate  (cytosol)
   Genes: WP_015246757.1

36. 2-methylcitrate synthase, EC 2.3.3.5
   H2O + Oxaloacetate + Propanoyl-CoA => 2-Methylcitrate + CoA + H+  (cytosol)
   Genes: WP_015248617.1

37. 2-methylcitrate dehydratase, EC 4.2.1.79
   2-Methylcitrate => Cis-2-Methylaconitate + H2O  (cytosol)
   Genes: WP_020467637.1

38. 2-methylisocitrate dehydratase, EC 4.2.1.99
   Cis-2-Methylaconitate + H2O <=> Methylisocitrate  (cytosol)
   Genes: WP_015249709.1

39. Beta-fructofuranosidase, EC 3.2.1.26
   H2O + Sucrose 6-phosphate => D-Fructose + D-Glucose 6-phosphate  (cytosol)

40. Hexokinase (D-fructose:ATP), EC 2.7.1.4
   ATP + D-Fructose => ADP + D-Fructose 6-phosphate + H+  (cytosol)
   Genes: WP_015246761.1 or WP_015248650.1

41. Xylose isomerase, EC 5.3.1.5
   D-Glucose <=> D-Fructose  (cytosol)
   Genes: WP_015248897.1

42. Phosphoglucomutase, EC 5.4.2.5
   D-Glucose 1-phosphate <=> D-Glucose 6-phosphate  (cytosol)
   Genes: WP_015246154.1 or WP_015248984.1

43. D-galactose 1-phosphatase, EC 3.1.3.94
   Alpha-D-Galactose 1-phosphate + H2O => D-Galactose + Phosphate  (periplasm)
   Genes: WP_015245061.1

44. Galactarate dehydratase, EC 4.2.1.42
   D-Galactarate => 5-Dehydro-4-deoxy-D-glucarate + H2O  (cytosol)
   Genes: WP_015246640.1

45. 5-dehydro-4-deoxyglucarate aldolase, EC 4.1.2.20
   5-Dehydro-4-deoxy-D-glucarate => 2-Hydroxy-3-oxopropanoate + Pyruvate  (cytosol)
   Genes: WP_015245387.1 or WP_015249748.1

46. Hydroxypyruvate isomerase, EC 5.3.1.22
   Hydroxypyruvate <=> 2-Hydroxy-3-oxopropanoate  (cytosol)
   Genes: WP_015244014.1 or WP_015246917.1

47. L-galactonate oxidoreductase, EC 1.1.1.
   L-Galactonate + NAD+ => H+ + NADH + D-Tagaturonate  (cytosol)
   Genes: WP_015246249.1

48. Tagaturonate reductase, EC 1.1.1.58
   D-Altronate + NAD+ <=> H+ + NADH + D-Tagaturonate  (cytosol)

49. A-galactosidase (melibiose), EC 3.2.1.22
   H2O + Melibiose => D-Galactose + D-Glucose  (cytosol)
   Genes: WP_015249377.1

50. Galactokinase, EC 2.7.1.6
   ATP + D-Galactose <=> ADP + Alpha-D-Galactose 1-phosphate + H+  (cytosol)
   Genes: WP_015244175.1 or WP_015248723.1

51. Galactitol-1-phosphate dehydrogenase, EC 1.1.1.251, 1.1.1.
   Galactitol 1-phosphate + NAD+ <=> H+ + NADH + D-Tagatose 6-phosphate  (cytosol)
   Genes: WP_015246437.1

52. Phosphofructokinase, EC 2.7.1.56
   ATP + D-Tagatose 6-phosphate => ADP + H+ + D-Tagatose 1,6-biphosphate  (cytosol)
   Genes: WP_015249583.1

53. Hydroxypyruvate reductase (NADH), EC 1.1.1.81
   H+ + Hydroxypyruvate + NADH => (R)-Glycerate + NAD+  (cytosol)
   Genes: WP_015246227.1 or WP_015246947.1 or WP_015246962.1 or WP_015249426.1 or WP_015249747.1

54. Hydroxypyruvate reductase (NADPH), EC 1.1.1.81
   H+ + Hydroxypyruvate + NADPH => (R)-Glycerate + NADP+  (cytosol)
   Genes: WP_015246947.1

55. Ketoinositol reductase
   Myo-Inositol + NADP+ <=> H+ + NADPH + 2-Inosose  (cytosol)
   Genes: WP_015248925.1 or WP_015250362.1

56. Lyxose isomerase, EC 5.3.1.-
   L-Lyxose => L-Xylulose  (cytosol)
   Genes: WP_015250120.1

57. L-xylulokinase, EC 2.7.1.53
   ATP + L-Xylulose => ADP + H+ + L-Xylulose 5-phosphate  (cytosol)
   Genes: WP_015244646.1

58. L-xylulose 5-phosphate 3-epimerase, EC 5.1.3.22
   L-Xylulose 5-phosphate => L-Ribulose 5-phosphate  (cytosol)
   Genes: WP_015245446.1 or WP_015247160.1 or WP_015248093.1

59. Malate decarboxylating oxidoreductase (decarboxylating), EC 1.1.1.83
   D-Malate + NAD+ => CO2 + NADH + Pyruvate  (cytosol)
   Genes: WP_015244957.1 or WP_015249838.1

60. Methylmalonyl-CoA mutase, EC 5.4.99.2
   Succinyl-CoA => (R)-Methylmalonyl-CoA  (cytosol)
   Genes: WP_015248557.1

61. Methylmalonyl-CoA epimerase, EC 5.1.99.1
   (R)-Methylmalonyl-CoA <=> (S)-Methylmalonyl-CoA  (cytosol)

62. Phosphoglycolate phosphatase, EC 3.1.3.18
   2-Phosphoglycolate + H2O => Glycolate + Phosphate  (cytosol)
   Genes: WP_015247871.1 or WP_015248551.1

63. Phosphomannomutase, EC 5.4.2.8
   D-Mannose 1-phosphate <=> D-Mannose 6-phosphate  (cytosol)
   Genes: WP_015245531.1 or WP_015246527.1 or WP_015248645.1 or WP_015249045.1

64. Mannose 6-phosphate phosphatase
   H2O + D-Mannose 6-phosphate => D-Mannose + Phosphate  (cytosol)
   Genes: WP_015245838.1

65. Hexokinase (D-mannose:ATP), EC 2.7.1.7
   ATP + D-Mannose => ADP + H+ + D-Mannose 6-phosphate  (cytosol)

66. Phosphopentomutase 2 (deoxyribose), EC 5.4.2.7
   2-Deoxy-D-ribose 1-phosphate <=> 2-Deoxy-D-ribose 5-phosphate  (cytosol)

67. Deoxyribose-phosphate aldolase, EC 4.1.2.4
   2-Deoxy-D-ribose 5-phosphate => Acetaldehyde + Glyceraldehyde 3-phosphate  (cytosol)
   Genes: WP_015245263.1

68. Aldehyde dehydrogenase (acetaldehyde, NAD), EC 1.2.1.5
   Acetaldehyde + H2O + NAD+ => Acetate + 2 H+ + NADH  (cytosol)
   Genes: WP_015244977.1 or WP_015245789.1 or WP_015249427.1

69. Ribokinase, EC 2.7.1.15
   ATP + D-Ribose => ADP + H+ + Alpha-D-Ribose 5-phosphate  (cytosol)
   Genes: WP_015246039.1 or WP_015248650.1

70. L-rhamnose isomerase, EC 5.3.1.14
   L-Rhamnose <=> L-Rhamnulose  (cytosol)
   Genes: WP_015250120.1

71. Rhamnulokinase, EC 2.7.1.5
   ATP + L-Rhamnulose => ADP + H+ + L-Rhamnulose 1-phosphate  (cytosol)
   Genes: WP_015243896.1

72. Trehalose-6-phosphate hydrolase, EC 3.2.1.93
   H2O + Alpha,alpha'-Trehalose 6-phosphate => D-Glucose 6-phosphate + D-Glucose  (cytosol)
   Genes: WP_015249074.1

73. UDPglucose 4-epimerase, EC 5.1.3.2
   UDPglucose <=> UDPgalactose  (cytosol)
   Genes: WP_015243706.1 or WP_015245919.1 or WP_015247245.1 or WP_015247256.1 or WP_015247276.1 or WP_015247286.1 or WP_020467177.1 or WP_020467338.1

74. Xylose isomerase, EC 5.3.1.5
   D-Xylose <=> D-Xylulose  (cytosol)
   Genes: WP_015248897.1

75. Xylulokinase, EC 2.7.1.17
   ATP + D-Xylulose => ADP + H+ + D-Xylulose 5-phosphate  (cytosol)
   Genes: WP_015244646.1 or WP_015248921.1

76. Acetate-CoA ligase (ADP-forming), EC 6.2.1.13
   ATP + CoA + Propionate (n-C3:0) => ADP + Phosphate + Propanoyl-CoA  (cytosol)
   Genes: WP_015245234.1

77. Phosphate acetyltransferase, EC 2.3.1.8
   Phosphate + Propanoyl-CoA => CoA + Propanoyl phosphate  (cytosol)

78. Propionate kinase, EC 2.7.2.15
   ADP + Propanoyl phosphate <=> ATP + Propionate (n-C3:0)  (cytosol)
   Genes: WP_015245311.1 or WP_015245546.1

79. Amylomaltase (maltotriose), EC 2.4.1.25
   Maltose + Maltotriose => D-Glucose + Maltotetraose  (cytosol)
   Genes: WP_015246348.1

80. Amylomaltase (maltotetraose), EC 2.4.1.25
   Maltose + Maltotetraose => D-Glucose + Maltopentaose  (cytosol)
   Genes: WP_015246348.1

81. Amylomaltase (maltopentaose), EC 2.4.1.25
   Maltose + Maltopentaose => D-Glucose + Maltohexaose  (cytosol)
   Genes: WP_015246348.1

82. Amylomaltase (maltohexaose), EC 2.4.1.25
   Maltose + Maltohexaose => D-Glucose + Maltoheptaose  (cytosol)
   Genes: WP_015246348.1

83. Maltodextrin glucosidase (maltoheptaose), EC 3.2.1.20
   H2O + Maltoheptaose => D-Glucose + Maltohexaose  (cytosol)
   Genes: WP_015249377.1

84. Maltodextrin glucosidase (maltohexaose), EC 3.2.1.20
   H2O + Maltohexaose => D-Glucose + Maltopentaose  (cytosol)
   Genes: WP_015249377.1

85. Maltodextrin glucosidase (maltopentaose), EC 3.2.1.74
   H2O + Maltopentaose => D-Glucose + Maltotetraose  (cytosol)
   Genes: WP_015249377.1

86. Maltodextrin glucosidase (maltotetraose)
   H2O + Maltotetraose => D-Glucose + Maltotriose  (cytosol)
   Genes: WP_015249377.1

87. Maltodextrin glucosidase (maltotriose), EC 3.2.1.20
   H2O + Maltotriose => D-Glucose + Maltose  (cytosol)
   Genes: WP_015249377.1

88. Maltose trehalose isomerase, EC 5.4.99.16
   Trehalose <=> Maltose  (cytosol)
   Genes: WP_020466909.1

89. Maltooligosyltrehalose synthase (maltotetraose)
   Maltotetraose => Maltosyltrehalose  (cytosol)
   Genes: WP_015249072.1

90. Maltooligosyltrehalose trehalohydrolase (maltosyltrehalose)
   H2O + Maltosyltrehalose => Maltose + Trehalose  (cytosol)
   Genes: WP_015249071.1

91. Maltooligosyltrehalose synthase (maltopentaose)
   Maltopentaose => Maltotriosyltrehalose  (cytosol)
   Genes: WP_015249072.1

92. Maltooligosyltrehalose trehalohydrolase (maltotriosyltrehalose)
   H2O + Maltotriosyltrehalose => Maltotriose + Trehalose  (cytosol)
   Genes: WP_015249071.1

93. Maltooligosyltrehalose synthase (maltohexaose)
   Maltohexaose => Maltotetraosyltrehalose  (cytosol)
   Genes: WP_015249072.1

94. Maltooligosyltrehalose trehalohydrolase (maltotetraosyltrehalose)
   H2O + Maltotetraosyltrehalose => Maltotetraose + Trehalose  (cytosol)
   Genes: WP_015249071.1

95. Maltooligosyltrehalose synthase (maltoheptaose)
   Maltoheptaose => Maltopentaosyltrehalose  (cytosol)
   Genes: WP_015249072.1

96. Maltooligosyltrehalose trehalohydrolase (maltopentaosyltrehalose)
   H2O + Maltopentaosyltrehalose => Maltopentaose + Trehalose  (cytosol)
   Genes: WP_015249071.1

Genes: WP_015246947.1, WP_015245439.1, WP_015246106.1, WP_015243962.1, WP_015245234.1, WP_015246296.1, WP_015245609.1, WP_015248355.1, WP_015248350.1, WP_015244367.1, WP_015248028.1, WP_015245824.1, WP_015244977.1, WP_015245789.1, WP_015249427.1, WP_015246640.1, WP_015246348.1, WP_015249742.1, WP_015248592.1, WP_015244452.1, WP_015246967.1, WP_015247322.1, WP_015248020.1, WP_015249794.1, WP_015248650.1, WP_015245387.1, WP_015245263.1, WP_015246757.1, WP_015246153.1, WP_015248556.1, WP_015250385.1, WP_015245061.1, WP_015246249.1, WP_015244175.1, WP_015248723.1, WP_015249377.1, WP_015249748.1, WP_015246437.1, WP_015246653.1, WP_015246761.1, WP_015244014.1, WP_015246917.1, WP_015246227.1, WP_015246962.1, WP_015249426.1, WP_015249747.1, WP_015248925.1, WP_015250362.1, WP_015250120.1, WP_015244957.1, WP_015249838.1, WP_015246326.1, WP_015248433.1, WP_015249268.1, WP_044147070.1, WP_020467637.1, WP_015245729.1, WP_015248617.1, WP_015249709.1, WP_015248557.1, WP_015245838.1, WP_015249071.1, WP_015249072.1, WP_020466909.1, WP_015249583.1, WP_015247871.1, WP_015248551.1, WP_015246154.1, WP_015248984.1, WP_015245531.1, WP_015246527.1, WP_015248645.1, WP_015249045.1, WP_015245311.1, WP_015245546.1, WP_015246039.1, WP_015244646.1, WP_015243896.1, WP_020467722.1, WP_015249074.1, WP_015243706.1, WP_015245919.1, WP_015247245.1, WP_015247256.1, WP_015247276.1, WP_015247286.1, WP_020467177.1, WP_020467338.1, WP_015245446.1, WP_015247160.1, WP_015248093.1, WP_015248897.1, WP_015248921.1